Organism: Rhodotorula toruloides. Proteins placed by automatic annotation (unreviewed entries).

Other members. Genes: FGENESH: predicted gene_5.125 (BN2166_0025800, A0A0K3CAD9)

Pathway: protein lipoylation via exogenous pathway (protein modification) in Rhodotorula toruloides.
